# O-Antigen nucleotide sugar biosynthesis - Gottschalkiaceae bacterium SANA
KEGG pathway gbx00541
Organism: Gottschalkiaceae bacterium SANA (Prokaryotes > Bacteria > other Bacillota > unclassified Gottschalkiaceae)
Genes are placed on KEGG's reference pathway by orthology. The organism may not use every step.
Only part of this genome's gene assignments is listed here.
Class: Metabolism > Glycan biosynthesis and metabolism

dTDP-L-Rha biosynthesis, Glc-1P => dTDP-L-Rha (module M00793, complete in this genome)
Step 1: D-Glucose 1-phosphate => dTDP-glucose. dTTP + D-Glucose 1-phosphate <=> Diphosphate + dTDP-glucose (R02328, EC 2.7.7.24). Catalysed by glucose-1-phosphate thymidylyltransferase: rfbA (SANA_29030).
Step 2: dTDP-glucose => dTDP-4-oxo-6-deoxy-D-glucose. dTDP-glucose <=> dTDP-4-oxo-6-deoxy-D-glucose + H2O (R06513, EC 4.2.1.46). Catalysed by dTDP-glucose 4,6-dehydratase: rfbB_1 (SANA_28670), rfbB_2 (SANA_29010).
Step 3: dTDP-4-oxo-6-deoxy-D-glucose <=> dTDP-4-dehydro-beta-L-rhamnose (R06514, EC 5.1.3.13). Catalysed by dTDP-4-dehydrorhamnose 3,5-epimerase: rfbC (SANA_29020).
Step 4: dTDP-4-dehydro-beta-L-rhamnose => dTDP-L-rhamnose. dTDP-L-rhamnose + NADP+ <=> dTDP-4-dehydro-beta-L-rhamnose + NADPH + H+ (R02777, EC 1.1.1.133). Catalysed by dTDP-4-dehydrorhamnose reductase: rfbD (SANA_05110).

GDP-L-Fuc biosynthesis, GDP-Man => GDP-L-Fuc (module M01016, complete in this genome)
Step 1: GDP-mannose => GDP-4-dehydro-6-deoxy-D-mannose. GDP-mannose <=> GDP-4-dehydro-6-deoxy-D-mannose + H2O (R00888, EC 4.2.1.47). Catalysed by GDPmannose 4,6-dehydratase: gmd (SANA_28770).
Step 2: GDP-4-dehydro-6-deoxy-D-mannose => GDP-L-fucose. GDP-L-fucose + NADP+ <=> GDP-4-dehydro-6-deoxy-D-mannose + NADPH + H+ (R05692, EC 1.1.1.271). Catalysed by GDP-L-fucose synthase: SANA_28760.

Further reactions
  dTDP-4-oxo-6-deoxy-D-glucose => dTDP-4-amino-4,6-dideoxy-D-galactose. dTDP-4-amino-4,6-dideoxy-D-galactose + 2-Oxoglutarate <=> dTDP-4-oxo-6-deoxy-D-glucose + L-Glutamate (R04438, EC 2.6.1.59). Catalysed by dTDP-4-amino-4,6-dideoxygalactose transaminase: rffA (SANA_32060).
  UDP-N-acetyl-alpha-D-glucosamine <=> UDP-N-acetyl-D-mannosamine (R00420, EC 5.1.3.14). Catalysed by UDP-N-acetylglucosamine 2-epimerase (non-hydrolysing): wecB (SANA_30760).
  D-Glucose 1-phosphate <=> UDP-glucose. UTP + D-Glucose 1-phosphate <=> Diphosphate + UDP-glucose (R00289, EC 2.7.7.9). Catalysed by UTP--glucose-1-phosphate uridylyltransferase: galU (SANA_16160).
  N-Acetyl-alpha-D-glucosamine 1-phosphate => UDP-N-acetyl-alpha-D-glucosamine. UTP + N-Acetyl-alpha-D-glucosamine 1-phosphate <=> Diphosphate + UDP-N-acetyl-alpha-D-glucosamine (R00416, EC 2.7.7.23). Catalysed by bifunctional UDP-N-acetylglucosamine pyrophosphorylase / glucosamine-1-phosphate N-acetyltransferase: glmU (SANA_24190).

Modules complete in this genome
  dTDP-L-Rha biosynthesis, Glc-1P => dTDP-L-Rha (M00793)
  GDP-L-Fuc biosynthesis, GDP-Man => GDP-L-Fuc (M01016)
